MapMan bin: Vesicle trafficking > endocytic trafficking > ESCRT-mediated sorting > ESCRT-I complex > component VPS28
Species: Gossypium hirsutum
Database: MapMan bin assignment (PLAZA 5.0)
Identifier: 22.4.1.1.2
Parent bin: Vesicle trafficking > endocytic trafficking > ESCRT-mediated sorting > ESCRT-I complex

Genes assigned to this bin (8):
Gohir.A06G209300, Gohir.A05G164900, Gohir.D06G211700, Gohir.D05G167900, Gohir.A10G020300, Gohir.D10G021100, Gohir.A09G071000, Gohir.D09G070800
